2-deoxy-D-ribose 1-phosphate degradation in Cystobacter fuscus DSM 2262

Class: Carbohydrate degradation. Proteins placed by automatic annotation (unreviewed entries).

Sub-pathway: D-glyceraldehyde 3-phosphate and acetaldehyde from 2-deoxy-alpha-D-ribose 1-phosphate
Step 2 of 2: deoxyribose-phosphate aldolase (EC 4.1.2.4). Genes: deoC (D187_006529, S9QPA6)
  2-deoxy-D-ribose 5-phosphate = D-glyceraldehyde 3-phosphate + acetaldehyde [RHEA:12821]
